# RNA processing > pre-mRNA splicing > U12-type-intron-specific minor spliceosome > U11 small nuclear ribonucleoprotein particle (snRNP)

Organism: Anthoceros agrestis
Source: MapMan bin assignment (PLAZA 5.0)

RNA processing > pre-mRNA splicing > U12-type-intron-specific minor spliceosome > U11 small nuclear ribonucleoprotein particle (snRNP) > protein factor (U11-35K) (2):
- AagrBONN_evm.TU.Sc2ySwM_344.4993
- AagrBONN_evm.TU.Sc2ySwM_368.2693

RNA processing > pre-mRNA splicing > U12-type-intron-specific minor spliceosome > U11 small nuclear ribonucleoprotein particle (snRNP) > protein factor (U11-48K) (1):
AagrBONN_evm.TU.Sc2ySwM_362.520

RNA processing > pre-mRNA splicing > U12-type-intron-specific minor spliceosome > U11 small nuclear ribonucleoprotein particle (snRNP) > protein factor (U11-59K) (1):
- AagrBONN_evm.TU.Sc2ySwM_344.4499

Identifier: 16.2.4.1
Parent bin: RNA processing > pre-mRNA splicing > U12-type-intron-specific minor spliceosome
Child terms with annotated genes: RNA processing > pre-mRNA splicing > U12-type-intron-specific minor spliceosome > U11 small nuclear ribonucleoprotein particle (snRNP) > protein factor (U11-35K) (2); RNA processing > pre-mRNA splicing > U12-type-intron-specific minor spliceosome > U11 small nuclear ribonucleoprotein particle (snRNP) > protein factor (U11-48K) (1); RNA processing > pre-mRNA splicing > U12-type-intron-specific minor spliceosome > U11 small nuclear ribonucleoprotein particle (snRNP) > protein factor (U11-59K) (1)
